# Sulfur relay system - Glutamicibacter halophytocola
KEGG pathway gar04122
Organism: Glutamicibacter halophytocola (Prokaryotes > Bacteria > Actinomycetota > Glutamicibacter)
Genes are placed on KEGG's reference pathway by orthology. The organism may not use every step.
Class: Genetic Information Processing > Folding, sorting and degradation

Interactions and regulation (reference wiring, genes placed by orthology):
  AOZ07_07025 [iscS]/AOZ07_10835 [iscS] activates AOZ07_06500 [TST]/AOZ07_07610 [TST]/AOZ07_10260 [TST].
  AOZ07_02385 [moaD] binds AOZ07_02390 [moeZR]/AOZ07_11185 [moeZR].
  AOZ07_02385 [moaD] activates AOZ07_02395 [MOCS2B].
  AOZ07_07025 [iscS]/AOZ07_10835 [iscS] activates AOZ07_02390 [moeZR]/AOZ07_11185 [moeZR].

Genes:
  AOZ07_07025: cysteine desulfurase [K04487; EC 2.8.1.7]
  AOZ07_10835: cysteine desulfurase [K04487; EC 2.8.1.7]
  AOZ07_06500: thiosulfate sulfurtransferase [K01011; EC 2.8.1.1, 2.8.1.2]
  AOZ07_07610: hypothetical protein [K01011; EC 2.8.1.1, 2.8.1.2]
  AOZ07_10260: thiosulfate sulfurtransferase [K01011; EC 2.8.1.1, 2.8.1.2]
  AOZ07_10830: thiouridylase [K00566; EC 2.8.1.13]
  AOZ07_02395: molybdenum cofactor biosynthesis protein MoaE [K03635; EC 2.8.1.12]
  AOZ07_02440: cyclic pyranopterin phosphate synthase MoaA [K03639; EC 4.1.99.22]
  AOZ07_02385: molybdopterin converting factor [K03636]
  AOZ07_02390: molybdopterin biosynthesis protein MoeB [K21147; EC 2.7.7.80, 2.7.7.-, 2.8.1.11, 2.8.1.-]
  AOZ07_11185: molybdopterin biosynthesis-like protein MoeZ [K21147; EC 2.7.7.80, 2.7.7.-, 2.8.1.11, 2.8.1.-]
  AOZ07_02375: molybdenum cofactor biosynthesis protein MoaC [K03637; EC 4.6.1.17]
  AOZ07_11195: hypothetical protein [K03154]
